# Thiamine metabolism - Gottschalkia acidurici
KEGG pathway cad00730
Organism: Gottschalkia acidurici (Prokaryotes > Bacteria > other Bacillota > Gottschalkia)
Genes are placed on KEGG's reference pathway by orthology. The organism may not use every step.
Class: Metabolism > Metabolism of cofactors and vitamins

[Thiamine salvage pathway, HMP/HET => TMP (module M00899, complete in this genome)]
1. 5-(2-Hydroxyethyl)-4-methylthiazole => 4-Methyl-5-(2-phosphooxyethyl)thiazole. ATP + 5-(2-Hydroxyethyl)-4-methylthiazole <=> ADP + 4-Methyl-5-(2-phosphooxyethyl)thiazole (R04448, EC 2.7.1.50). Catalysed by hydroxyethylthiazole kinase: thiM (Curi_c17730).
2. New starting compound: 4-Amino-5-hydroxymethyl-2-methylpyrimidine => 4-Amino-2-methyl-5-(phosphooxymethyl)pyrimidine. ATP + 4-Amino-5-hydroxymethyl-2-methylpyrimidine <=> ADP + 4-Amino-2-methyl-5-(phosphooxymethyl)pyrimidine (R03471, EC 2.7.1.49). Catalysed by hydroxymethylpyrimidine/phosphomethylpyrimidine kinase: thiD (Curi_c17720).
3. 4-Amino-2-methyl-5-(phosphooxymethyl)pyrimidine => 4-Amino-5-hydroxymethyl-2-methylpyrimidine diphosphate. ATP + 4-Amino-2-methyl-5-(phosphooxymethyl)pyrimidine <=> ADP + 4-Amino-5-hydroxymethyl-2-methylpyrimidine diphosphate (R04509, EC 2.7.4.7). Catalysed by hydroxymethylpyrimidine/phosphomethylpyrimidine kinase: thiD.
4. 4-Amino-5-hydroxymethyl-2-methylpyrimidine diphosphate + 4-Methyl-5-(2-phosphooxyethyl)thiazole => Thiamin monophosphate. 4-Amino-5-hydroxymethyl-2-methylpyrimidine diphosphate + 4-Methyl-5-(2-phosphooxyethyl)thiazole <=> Diphosphate + Thiamin monophosphate (R03223, EC 2.5.1.3). Catalysed by thiamine-phosphate pyrophosphorylase: thiE (Curi_c11640).

[Thiamine biosynthesis, prokaryotes, AIR (+ DXP/tyrosine) => TMP/TPP (module M00127, partly present)]
1. Sulfur-carrier protein => Adenylyl-[sulfur-carrier protein]. Sulfur-carrier protein + ATP <=> Adenylyl-[sulfur-carrier protein] + Diphosphate (R07459, EC 2.7.7.73). Catalysed by sulfur carrier protein ThiS adenylyltransferase: thiF1 (Curi_c11650).
2. Adenylyl-[sulfur-carrier protein] => Thiocarboxy-[sulfur-carrier protein]. [Enzyme]-S-sulfanylcysteine + Adenylyl-[sulfur-carrier protein] + Reduced acceptor <=> AMP + Thiocarboxy-[sulfur-carrier protein] + [Enzyme]-cysteine + Acceptor (R07461, EC 2.8.1.4). Catalysed by tRNA uracil 4-sulfurtransferase: thiI (Curi_c09440).
3. New starting compound: L-Tyrosine => Iminoglycine. L-Tyrosine + S-Adenosyl-L-methionine + Reduced acceptor <=> Iminoglycine + 4-Cresol + 5'-Deoxyadenosine + L-Methionine + Acceptor (R10246, EC 4.1.99.19). Catalysed by 2-iminoacetate synthase: thiH (Curi_c11660).
4. 1-Deoxy-D-xylulose 5-phosphate + Iminoglycine + Thiocarboxy-[sulfur-carrier protein] => 2-[(2R,5Z)-2-Carboxy-4-methylthiazol-5(2H)-ylidene]ethyl phosphate. 1-Deoxy-D-xylulose 5-phosphate + Iminoglycine + Thiocarboxy-[sulfur-carrier protein] <=> 2-[(2R,5Z)-2-Carboxy-4-methylthiazol-5(2H)-ylidene]ethyl phosphate + Sulfur-carrier protein + 2 H2O (R10247, EC 2.8.1.10). Catalysed by thiazole synthase: thiG (Curi_c11670).
5. 2-[(2R,5Z)-2-Carboxy-4-methylthiazol-5(2H)-ylidene]ethyl phosphate => 2-(2-Carboxy-4-methylthiazol-5-yl)ethyl phosphate. Reaction R09977. No gene is listed for this step.
6. New starting compound: Aminoimidazole ribotide => 4-Amino-2-methyl-5-(phosphooxymethyl)pyrimidine. Aminoimidazole ribotide + S-Adenosyl-L-methionine <=> 4-Amino-2-methyl-5-(phosphooxymethyl)pyrimidine + 5'-Deoxyadenosine + L-Methionine + Formate + CO (R03472, EC 4.1.99.17). Catalysed by phosphomethylpyrimidine synthase: thiC (Curi_c05530).
7. 4-Amino-2-methyl-5-(phosphooxymethyl)pyrimidine => 4-Amino-5-hydroxymethyl-2-methylpyrimidine diphosphate. Reaction R04509 (thiD), as in step 3 of module M00899.
8. 4-Amino-5-hydroxymethyl-2-methylpyrimidine diphosphate + 2-(2-Carboxy-4-methylthiazol-5-yl)ethyl phosphate => Thiamin monophosphate. 4-Amino-5-hydroxymethyl-2-methylpyrimidine diphosphate + 2-(2-Carboxy-4-methylthiazol-5-yl)ethyl phosphate <=> Thiamin monophosphate + Diphosphate + CO2 (R10712, EC 2.5.1.3). Catalysed by thiamine-phosphate pyrophosphorylase: thiE.
9. Thiamin monophosphate => Thiamin diphosphate. Reaction R00617. No gene is listed for this step.

[Further reactions]
Thiamin monophosphate => Thiamine. Thiamin monophosphate + H2O <=> Thiamine + Orthophosphate (R02135, EC 3.1.3.1, 3.1.3.100). Catalysed by alkaline phosphatase: phoB (Curi_c02170), Curi_c20870; ribosome biogenesis GTPase / thiamine phosphate phosphatase: rsgA (Curi_c16770).
Thiamine => Thiamin diphosphate. ATP + Thiamine <=> AMP + Thiamin diphosphate (R00619, EC 2.7.6.2). Catalysed by thiamine pyrophosphokinase: thiN (Curi_c16740).
Thiamin diphosphate => Thiamin monophosphate. Thiamin diphosphate + H2O <=> Thiamin monophosphate + Orthophosphate (R00615, EC 3.6.1.15, 3.6.1.-). Catalysed by nucleoside-triphosphatase: Curi_c25490; ribosome biogenesis GTPase / thiamine phosphate phosphatase: rsgA.
Thiamin diphosphate => Thiamin triphosphate. Thiamin diphosphate + ADP <=> Thiamin triphosphate + AMP (R11319, EC 2.7.4.3). Catalysed by adenylate kinase: adk (Curi_c22420).
Thiamine => 4-Amino-5-hydroxymethyl-2-methylpyrimidine + 5-(2-Hydroxyethyl)-4-methylthiazole. Thiamine + H2O <=> 4-Amino-5-hydroxymethyl-2-methylpyrimidine + 5-(2-Hydroxyethyl)-4-methylthiazole + H+ (R02133, EC 3.5.99.2). Catalysed by thiaminase (transcriptional activator TenA): tenA (Curi_c17920).
4-Amino-5-aminomethyl-2-methylpyrimidine => 4-Amino-5-hydroxymethyl-2-methylpyrimidine. 4-Amino-5-aminomethyl-2-methylpyrimidine + H2O <=> 4-Amino-5-hydroxymethyl-2-methylpyrimidine + Ammonia (R09993, EC 3.5.99.2). Catalysed by thiaminase (transcriptional activator TenA): tenA.
D-Glyceraldehyde 3-phosphate + Pyruvate => 1-Deoxy-D-xylulose 5-phosphate. Pyruvate + D-Glyceraldehyde 3-phosphate <=> 1-Deoxy-D-xylulose 5-phosphate + CO2 (R05636, EC 2.2.1.7). Catalysed by 1-deoxy-D-xylulose-5-phosphate synthase: dxs (Curi_c13870).
[Enzyme]-cysteine + L-Cysteine => [Enzyme]-S-sulfanylcysteine. [Enzyme]-cysteine + L-Cysteine <=> [Enzyme]-S-sulfanylcysteine + L-Alanine (R07460, EC 2.8.1.7). Catalysed by cysteine desulfurase: iscS1 (Curi_c09430), iscS2 (Curi_c13300).

[Modules complete in this genome]
Thiamine salvage pathway, HMP/HET => TMP (M00899)
